Organism: Mus musculus (translated from human by orthology)
Evidence: text mining, prediction, high-throughput screens or automatic expansion of pathway diagrams; not curated as such by hand

Text-mined or predicted regulation:
- Transcription factors without a cited paper, each regulates transcription of [this gene product]: Ctcf, E2f1, E2f4, Ets1, Fos, Gata2, Gata3, Hnf4a, Runx1, Tal1, Tfap2c [PAZAR, DoRothEA confidence D]; Mitf [HOCOMOCO, PAZAR, DoRothEA confidence C]

Target: Gpsm2
Identifier: Q8VDU0
Protein name: G protein-signaling modulator 2